Pyrimidine biosynthesis in Nostoc punctiforme PCC 73102 ATCC 29133

Genome GCF_000020025.1 (Cyanobacteriota); 9 of 10 orthologous groups present.

- PyrB, Asparta (COG0540; Hte carbamoyltransferase, catalytic subunit): NPUN_RS26215 (WP_041566425.1, 342 aa)
- AllB, Dihydroorotase (COG0044; EC 3.5.2.3): NPUN_RS27095 (WP_012411620.1, 439 aa), NPUN_RS28360 (WP_012411855.1, 499 aa), NPUN_RS30605 (WP_012412278.1, 434 aa)
- PyrD, Dihydroorotate dehydrogenase (COG0167; EC 1.3.5.2): NPUN_RS04645 (WP_012407672.1, 376 aa)
- PyrE, Orotate phosphoribosyltransferase (COG0461; EC 2.4.2.10): NPUN_RS18085 (WP_012409945.1, 477 aa), NPUN_RS22630 (WP_012410807.1, 207 aa)
- PyrF, Orotidine-5'-phosphate decarboxylase (COG0284; EC 4.1.1.23): NPUN_RS18085 (WP_012409945.1, 477 aa), NPUN_RS19550 (WP_012410223.1, 243 aa)
- Adk, Adenylate kinase (COG0563; EC 2.7.4.3): NPUN_RS12665 (WP_012409073.1, 207 aa), NPUN_RS22065 (WP_012410706.1, 183 aa), NPUN_RS35720 (WP_012413248.1, 179 aa)
- PyrH, Uridylate kinase (COG0528; EC 2.7.4.22): NPUN_RS31165 (WP_012412364.1, 242 aa)
- Ndk, Nucleoside diphosphate kinase (COG0105; EC 2.7.4.6): NPUN_RS31895 (WP_012412496.1, 149 aa)
- PyrG, CTP synthase (UTP-ammonia lyase) (COG0504; EC 6.3.4.2): NPUN_RS30525 (WP_012412264.1, 545 aa)
Not found in this genome: PyrC (COG0418)
